UMP biosynthesis via salvage pathway in Psychroflexus salarius

Class: Pyrimidine metabolism. Proteins placed by automatic annotation (unreviewed entries).

Sub-pathway: UMP from uridine
Step 1 of 1: uridine/cytidine kinase (EC 2.7.1.48). Genes: SAMN05444278_10510 (A0A1M4W0H3)
  cytidine + ATP = CMP + ADP + H(+) [RHEA:24674]
  uridine + ATP = UMP + ADP + H(+) [RHEA:16825]
